# MAPK signaling pathway - fly - Oryctolagus cuniculus (rabbit)
KEGG pathway ocu04013
Organism: Oryctolagus cuniculus (rabbit) (Eukaryotes > Animals > Mammals > Lagomorpha)
The steps and any description are KEGG's general ones. This genome's genes are matched to them by orthology.
Class: Environmental Information Processing > Signal transduction

The mitogen-activated protein kinase (MAPK) signaling cascades that are highly conserved from yeast to mammals use protein phosphorylation to convey signals intracellularly, and play a crucial role in mitosis, apoptosis, motility and metabolism. In fruit fly, three major classes of MAPK pathways have been distinguished with little or no redundancy, including extracellular signal-regulated kinase (ERK) / Rolled, c-Jun N-terminal kinase (JNK) / Bsk, and p38 kinase. Signals from growth factors or mitogens are dominantly transduced by the ERK pathway, whereas the JNK and p38 pathways are activated mostly by environmental stresses. The MAPK signaling cascades are typically linked to regulation of gene expression, because transcription factors are often the targets of regulatory phosphorylation events.

Interactions and regulation (reference wiring, genes placed by orthology):
- Key: -> activation, -| inhibition, => induced expression, =| repressed expression, --- binding, -+- dissociation, ..> indirect effect, -/- lost interaction, ... state change.
- EGFR -> SHC1
- SHC1 -> SOS2/SOS1
- SOS2/SOS1 -> KRAS/127489236 [KRAS]
- KRAS/127489236 [KRAS] -> BRAF
- BRAF --- YWHAQ/YWHAZ/YWHAB
- BRAF phosphorylates MAP2K1/127489461 [MAP2K1]
- MAP2K1/127489461 [MAP2K1] phosphorylates MAPK1/MAPK3
- MAPK1/MAPK3 -| CIC; TLE3 group (TLE3, TLE4, TLE1, TLE7); ETV7/ETV6 (phosphorylation)
- MAPK1/MAPK3 phosphorylates ETS1
- ETS1 => PROX1
- TLE3 group =| NR2E1
- CIC =| NR2E1
- ETV7/ETV6 =| PROX1
- RASA1 -| KRAS/127489236 [KRAS]
- ROS1 -> GRB2; PTPN11
- GRB2 -> SOS2/SOS1
- PTPN11 -> GRB2
- SPRY2/100352158 [SPRY2] -| GRB2
- SPRY2/100352158 [SPRY2] -> RASA3
- RASA3 -| KRAS/127489236 [KRAS]
- PPP2CA/PPP2CB dephosphorylates KSR2 and BRAF
- KSR2 --- YWHAQ/YWHAZ/YWHAB
- CNKSR2 -> BRAF
- CNKSR2 --- SAMD12
- IPO7 -> MAPK1/MAPK3
- XPO1 -| ETV7/ETV6
- SIAH1 --- TBL1XR1
- SIAH1 -> UBE2D4 group (UBE2D4, UBE2D2, UBE2D3, UBE2D1, 100339717 [UBE2D], 100347777 [UBE2D], 100354069 [UBE2D], 108176120 [UBE2D], 127486763 [UBE2D])
- FRK phosphorylates DOK2
- SRC phosphorylates DOK2
- TEC phosphorylates DOK2
- RREB1 -| JUN/EIF5A
- JUN/EIF5A => BMP4; PFN4 group (PFN4, PFN1, PFN3, PFN2, 100356070 [PFN]); DUSP10
- DUSP10 -| MAPK10/MAPK9/MAPK8 (dephosphorylation)
- MAPK10/MAPK9/MAPK8 phosphorylates JUN/EIF5A
- MAPK10/MAPK9/MAPK8 -| ETV7/ETV6 (phosphorylation)
- ETV7/ETV6 =| BMP4; PFN4 group; DUSP10
- RAC1 -> TNIK; MAP3K9
- TNIK phosphorylates MAP3K9 and MAP3K7
- TNIK --- TRAF6
- TRAF6 --- MAP3K7
- MAP3K7 phosphorylates MAP2K7 and MAP2K4
- MAP2K4 phosphorylates MAPK10/MAPK9/MAPK8
- MAP2K7 phosphorylates MAPK10/MAPK9/MAPK8
- MAP3K9 phosphorylates MAP2K7
- PPM1B -| MAP3K9; MAP3K7 (dephosphorylation)
- CYLD/127487650 [CYLD] -> TRAF6
- TAB2 --- TRAF6; MAP3K7
- MAP3K4 phosphorylates MAP2K3
- MAP2K3 phosphorylates MAPK14 group (MAPK14, MAPK13, MAPK12, MAPK11)
- MAPK14 group phosphorylates ATF2 and MEF2A
- MAPK14 group => TBX2 (indirect effect)
- ATF2 => DUOX1/DUOX2
- MEF2A => SOD2
- MAP3K5 phosphorylates MAP2K3
- MAP3K7 phosphorylates MAP2K3
- MAP3K9 phosphorylates MAP2K3
- BMP4 -> BMPR1B
- BMPR1B ..> MAPK14 group

Genes:
- ETS1 (100009373): ETS proto-oncogene 1, transcription factor [K02678]
- SOS2 (100346391): SOS Ras/Rho guanine nucleotide exchange factor 2 [K03099]
- SOS1 (100356615): SOS Ras/Rac guanine nucleotide exchange factor 1 [K03099]
- TRAF6 (100343190): TNF receptor associated factor 6 [K03175; EC 2.3.2.27]
- ETV7 (100340407): transcription factor ETV7 [K03211]
- ETV6 (100352251): transcription factor ETV6 isoform X8 [K03211]
- RASA1 (100343398): RAS p21 protein activator 1 [K04352]
- EGFR (100008806): epidermal growth factor receptor [K04361; EC 2.7.10.1]
- GRB2 (100342500): growth factor receptor bound protein 2 [K04364]
- BRAF (100351964): B-Raf proto-oncogene, serine/threonine kinase [K04365; EC 2.7.11.1]
- MAP2K1 (100009316): mitogen-activated protein kinase kinase 1 [K04368; EC 2.7.12.2]
- 127489461: LOW QUALITY PROTEIN: dual specificity mitogen-activated protein kinase kinase 1-like [K04368; EC 2.7.12.2]
- MAPK1 (100347345): mitogen-activated protein kinase 1 [K04371; EC 2.7.11.24]
- MAPK3 (100348561): mitogen-activated protein kinase 3 [K04371; EC 2.7.11.24]
- PPP2CA (100009252): protein phosphatase 2 catalytic subunit alpha [K04382; EC 3.1.3.16]
- PPP2CB (100009300): protein phosphatase 2 catalytic subunit beta [K04382; EC 3.1.3.16]
- RAC1 (100339873): ras-related C3 botulinum toxin substrate 1 (rho family, small GTP binding protein Rac1) [K04392]
- TAB2 (100342249): TGF-beta activated kinase 1/MAP3K7 binding protein 2 [K04404]
- MAP3K9 (100341731): mitogen-activated protein kinase kinase kinase 9 isoform X1 [K04417; EC 2.7.11.25]
- MAP3K5 (100340498): mitogen-activated protein kinase kinase kinase 5 [K04426; EC 2.7.11.25]
- MAP3K7 (100343571): mitogen-activated protein kinase kinase kinase 7 [K04427; EC 2.7.11.25]
- MAP3K4 (100358104): mitogen-activated protein kinase kinase kinase 4 [K04428; EC 2.7.11.25]
- MAP2K4 (100344852): mitogen-activated protein kinase kinase 4 [K04430; EC 2.7.12.2]
- MAP2K7 (103345313): mitogen-activated protein kinase kinase 7 [K04431; EC 2.7.12.2]
- MAP2K3 (100339953): mitogen-activated protein kinase kinase 3 [K04432; EC 2.7.12.2]
- MAPK10 (100337999): mitogen-activated protein kinase 10 [K04440; EC 2.7.11.24]
- MAPK9 (100342664): mitogen-activated protein kinase 9 [K04440; EC 2.7.11.24]
- MAPK8 (100346929): mitogen-activated protein kinase 8 [K04440; EC 2.7.11.24]
- MAPK14 (100341695): mitogen-activated protein kinase 14 [K04441; EC 2.7.11.24]
- MAPK13 (100344161): mitogen-activated protein kinase 13 [K04441; EC 2.7.11.24]
- MAPK12 (100350614): mitogen-activated protein kinase 12 [K04441; EC 2.7.11.24]
- MAPK11 (103346035): mitogen-activated protein kinase 11 [K04441; EC 2.7.11.24]
- JUN (100008856): Jun proto-oncogene, AP-1 transcription factor subunit [K04448]
- EIF5A (100338341): eukaryotic translation initiation factor 5A [K04448]
- ATF2 (100355367): activating transcription factor 2 [K04450]
- PPM1B (100356616): protein phosphatase, Mg2+/Mn2+ dependent 1B [K04461; EC 3.1.3.16]
- TLE3 (100342593): transducin like enhancer of split 3 [K04497]
- TLE4 (100349298): transducin like enhancer of split 4 [K04497]
- TLE1 (100354911): transducin-like enhancer protein 1 [K04497]
- TLE7 (103348514): transducin-like enhancer protein 2 [K04497]
- SIAH1 (100355829): siah E3 ubiquitin protein ligase 1 [K04506; EC 2.3.2.27]
- TBL1XR1 (100358446): transducin beta like 1 X-linked receptor 1 [K04508]
- SOD2 (103349944): superoxide dismutase 2 [K04564; EC 1.15.1.1]
- BMP4 (100009569): bone morphogenetic protein 4 [K04662]
- ROS1 (100348152): proto-oncogene tyrosine-protein kinase ROS isoform X1 [K05088; EC 2.7.10.1]
- SRC (100341599): SRC proto-oncogene, non-receptor tyrosine kinase [K05704; EC 2.7.10.2]
- PFN4 (100340735): profilin family member 4 [K05759]
- PFN1 (100350198): profilin 1 [K05759]
- 100356070: profilin-1-like [K05759]
- PFN3 (100357380): profilin 3 [K05759]
- PFN2 (100358541): profilin 2 [K05759]
- SHC1 (100342812): SHC adaptor protein 1 [K06279]
- 100339717: ubiquitin-conjugating enzyme E2 D3-like [K06689; EC 2.3.2.23]
- UBE2D4 (100341176): ubiquitin conjugating enzyme E2 D4 (putative) [K06689; EC 2.3.2.23]
- UBE2D2 (100344895): ubiquitin conjugating enzyme E2 D2 [K06689; EC 2.3.2.23]
- UBE2D3 (100347511): ubiquitin conjugating enzyme E2 D3 [K06689; EC 2.3.2.23]
- 100347777: ubiquitin-conjugating enzyme E2 D2-like [K06689; EC 2.3.2.23]
- 100354069: ubiquitin-conjugating enzyme E2 D2-like [K06689; EC 2.3.2.23]
- UBE2D1 (100355225): ubiquitin conjugating enzyme E2 D1 [K06689; EC 2.3.2.23]
- 108176120: ubiquitin-conjugating enzyme E2 D1-like [K06689; EC 2.3.2.23]
- 127486763: ubiquitin-conjugating enzyme E2 D1-like [K06689; EC 2.3.2.23]
- PTPN11 (100339517): protein tyrosine phosphatase, non-receptor type 11 [K07293; EC 3.1.3.48]
- TEC (100341923): tyrosine-protein kinase Tec isoform X1 [K07364; EC 2.7.10.2]
- KRAS (100347487): KRAS proto-oncogene, GTPase [K07827]
- 127489236: GTPase KRas-like [K07827]
- NR2E1 (100328698): nuclear receptor subfamily 2 group E member 1 [K08545]
- CYLD (100354572): CYLD lysine 63 deubiquitinase [K08601; EC 3.4.19.12]
- 127487650: LOW QUALITY PROTEIN: ubiquitin carboxyl-terminal hydrolase CYLD-like [K08601; EC 3.4.19.12]
- TNIK (100339162): TRAF2 and NCK-interacting protein kinase isoform X7 [K08840; EC 2.7.11.1]
- FRK (100348239): tyrosine-protein kinase FRK [K08892; EC 2.7.10.2]
- MEF2A (100339777): myocyte enhancer factor 2A [K09260]
- TBX2 (100359075): T-box transcription factor TBX2 [K10176]
- RASA3 (100344042): RAS p21 protein activator 3 [K12380]
- DUOX1 (100344845): dual oxidase 1 [K13411; EC 1.6.3.1, 1.11.1.-]
- DUOX2 (100345610): dual oxidase 2 isoform X1 [K13411; EC 1.6.3.1, 1.11.1.-]
- BMPR1B (100351275): bone morphogenetic protein receptor type 1B [K13578; EC 2.7.11.30]
- XPO1 (100343451): exportin 1 [K14290]
- YWHAQ (100008930): tyrosine 3-monooxygenase/tryptophan 5-monooxygenase activation protein theta [K16197]
- YWHAZ (100342694): tyrosine 3-monooxygenase/tryptophan 5-monooxygenase activation protein zeta [K16197]
- YWHAB (100358299): tyrosine 3-monooxygenase/tryptophan 5-monooxygenase activation protein beta [K16197]
- 100352158: protein sprouty homolog 2 [K17383]
- SPRY2 (127482785): protein sprouty homolog 2 [K17383]
- CNKSR2 (100339182): connector enhancer of kinase suppressor of ras 2 isoform X1 [K17536]
- KSR2 (100350287): kinase suppressor of ras 2 [K18529; EC 2.7.11.1]
- RREB1 (100353926): LOW QUALITY PROTEIN: ras-responsive element-binding protein 1 [K20210]
- PROX1 (100357251): prospero homeobox protein 1 isoform X2 [K20211]
- DUSP10 (100352279): dual specificity phosphatase 10 [K20216; EC 3.1.3.16, 3.1.3.48]
- IPO7 (100345214): importin 7 [K20223]
- CIC (100355989): protein capicua homolog isoform X1 [K20225]
- DOK2 (103345487): docking protein 2 isoform X1 [K20234]
- SAMD12 (100347888): sterile alpha motif domain-containing protein 12 isoform X3 [K28209]
